# RNA biosynthesis > transcriptional regulation > AP2/ERF  transcription factor superfamily > transcription factor (ERF)

Organism: Utricularia gibba
Source: MapMan bin assignment (PLAZA 5.0)

Genes assigned to this bin (57):
unitig_0.g1090, unitig_0.g2460, unitig_0.g362, unitig_0.g405, unitig_0.g475, unitig_21.g20744, unitig_22.g5570, unitig_22.g6555, unitig_26.g10260, unitig_26.g10345, unitig_26.g10432, unitig_26.g8918, unitig_27.g24957, unitig_27.g24972, unitig_27.g24973, unitig_27.g25191, unitig_27.g25250, unitig_32.g10841, unitig_32.g10916, unitig_32.g11258, unitig_32.g11500, unitig_32.g11552, unitig_37.g12229, unitig_37.g12487, unitig_37.g12488,
unitig_46.g18537, unitig_46.g18683, unitig_46.g18763, unitig_52.g17136, unitig_52.g17471, unitig_52.g17722, unitig_578.g16423, unitig_60.g25583, unitig_61.g26124, unitig_62.g23328, unitig_699.g19096, unitig_699.g19109, unitig_699.g19491, unitig_736.g22632, unitig_744.g24237, unitig_746.g26678, unitig_746.g26703, unitig_747.g21155, unitig_747.g21199, unitig_747.g21623, unitig_748.g7707, unitig_748.g8630, unitig_749.g13178, unitig_749.g13332, unitig_749.g13913,
unitig_749.g14038, unitig_8.g2933, unitig_8.g3260, unitig_8.g3979, unitig_88.g27635, unitig_899.g15281, unitig_899.g15317

Identifier: 15.5.7.1
Parent bin: RNA biosynthesis > transcriptional regulation > AP2/ERF  transcription factor superfamily
